Organism: Chara braunii
Source: MapMan bin assignment (PLAZA 5.0)

Genes assigned to this bin (1):
- CBR_g8394

MapMan bin: Nucleotide metabolism > pyrimidines > de novo biosynthesis > carbamoyl phosphate synthetase heterodimer > small subunit
Identifier: 6.2.1.1.2
Parent bin: Nucleotide metabolism > pyrimidines > de novo biosynthesis > carbamoyl phosphate synthetase heterodimer
